Glutamine biosynthesis in Labilibaculum antarcticum SPP2

Genome GCF_002356295.1 (Bacteroidota); 6 of 6 orthologous groups present.

- GdhA, Glutamate dehydrogenase (COG0334; EC 1.4.1.2;EC 1.4.1.4): ALGA_RS10550 (WP_096429270.1, 448 aa), ALGA_RS11270 (WP_096429395.1, 444 aa)
  L-glutamate + NAD(+) + H2O = 2-oxoglutarate + NH4(+) + NADH + H(+); L-glutamate + NADP(+) + H2O = 2-oxoglutarate + NH4(+) + NADPH + H(+)
- GlnA, Glutamine synthetase (COG0174; EC 6.3.1.2): ALGA_RS10610 (WP_096429280.1, 501 aa)
  L-glutamate + NH4(+) + ATP = L-glutamine + ADP + phosphate + H(+)
- GltB1, Glutamate synthase domain 1 (COG0067; EC 1.4.1.13): ALGA_RS20690 (WP_096432550.1, 1506 aa)
  2 L-glutamate + NADP(+) = L-glutamine + 2-oxoglutarate + NADPH + H(+)
- GltB2, Glutamate synthase domain 2 (COG0069; EC 1.4.1.13): ALGA_RS20690 (WP_096432550.1, 1506 aa)
  2 L-glutamate + NADP(+) = L-glutamine + 2-oxoglutarate + NADPH + H(+)
- GltB3, Glutamate synthase domain 3 (COG0070; EC 1.4.1.13): ALGA_RS20690 (WP_096432550.1, 1506 aa)
  2 L-glutamate + NADP(+) = L-glutamine + 2-oxoglutarate + NADPH + H(+)
- GltD, NADPH-dependent glutamate synthase small chain (COG0493; EC 1.4.1.13): ALGA_RS18140 (WP_096431622.1, 500 aa), ALGA_RS19610 (WP_096432150.1, 515 aa), ALGA_RS20695 (WP_096432552.1, 473 aa)
  2 L-glutamate + NADP(+) = L-glutamine + 2-oxoglutarate + NADPH + H(+)
